# Cell cycle organisation > mitosis and meiosis > chromatin condensation > condensin II complex

Organism: Schrenkiella parvula
Source: MapMan bin assignment (PLAZA 5.0)

Cell cycle organisation > mitosis and meiosis > chromatin condensation > condensin II complex > component CAP-D2B (1):
Sp7g14340

Cell cycle organisation > mitosis and meiosis > chromatin condensation > condensin II complex > component CAP-G2 (1):
Sp5g19220

Cell cycle organisation > mitosis and meiosis > chromatin condensation > condensin II complex > component CAP-H2 (1):
- Sp3g15000

Identifier: 13.3.1.3
Parent bin: Cell cycle organisation > mitosis and meiosis > chromatin condensation
Child terms with annotated genes: Cell cycle organisation > mitosis and meiosis > chromatin condensation > condensin II complex > component CAP-D2B (1); Cell cycle organisation > mitosis and meiosis > chromatin condensation > condensin II complex > component CAP-G2 (1); Cell cycle organisation > mitosis and meiosis > chromatin condensation > condensin II complex > component CAP-H2 (1)
